Organism: Digitaria exilis
Source: MapMan bin assignment (PLAZA 5.0)

Genes assigned to this bin (11):
Dexi8A01G0003070, Dexi9A01G0029980, Dexi8A01G0003080, Dexi3B01G0003110, Dexi8A01G0003090, Dexi8B01G0002750, DexiUA01G0019750, Dexi9B01G0028860, Dexi1A01G0022840, Dexi3A01G0003040, Dexi1B01G0021670

MapMan bin: Solute transport > carrier-mediated transport > MFS superfamily > DHA-1 family > metal chelator transporter (TCR)
Identifier: 24.2.2.2.2
Parent bin: Solute transport > carrier-mediated transport > MFS superfamily > DHA-1 family
